Pathway: Carbapenem biosynthesis - Sulfurihydrogenibium sp. YO3AOP1
KEGG pathway sul00332
Organism: Sulfurihydrogenibium sp. YO3AOP1 (Prokaryotes > Bacteria > Aquificota > Sulfurihydrogenibium)
Derived from the reference map by orthology, which does not show that the pathway is active here.
Class: Metabolism > Biosynthesis of other secondary metabolites

Carbapenems are broad-spectrum beta-lactam antibiotics, which are often considered as the antibiotics of last resort. A naturally occurring carbapenem, thienamycin, was first discovered in Streptomyces cattleya. This diagram shows how a simple carbapenem, carbapenem-3-carboxylate, is synthesized from malonyl-CoA and pyrroline-5-carboxylate. For structurally complex carbapenems, such as thienamycin, olivanic acid, epi-thienamycin and carbapenems of the OA-6129 group, uncertainty remains about the mechanism and timing for the inversion of the C-5 carbapenam bridgehead, the desaturation of the C-2/C-3 bond and the attachment of the C-2 and C-6 side chains.

## Reactions
  L-Glutamate => L-Glutamyl 5-phosphate. ATP + L-Glutamate <=> ADP + L-Glutamyl 5-phosphate (R00239, EC 2.7.2.11). Catalysed by glutamate 5-kinase: SYO3AOP1_0068.
  L-Glutamyl 5-phosphate => L-Glutamate 5-semialdehyde. L-Glutamate 5-semialdehyde + Orthophosphate + NADP+ <=> L-Glutamyl 5-phosphate + NADPH + H+ (R03313, EC 1.2.1.41). Catalysed by glutamate-5-semialdehyde dehydrogenase: SYO3AOP1_0953.
